UDP-alpha-D-xylose biosynthesis in Chloroflexus aggregans DSM 9485

Class: Nucleotide-sugar biosynthesis. Proteins placed by automatic annotation (unreviewed entries).

Other members. Genes: Cagg_2149 (B8GCI9)
